# Glycolysis / Gluconeogenesis - Oceanihabitans sp. IOP_32
KEGG pathway oci00010
Organism: Oceanihabitans sp. IOP_32 (Prokaryotes > Bacteria > Bacteroidota > Oceanihabitans)
Derived from the reference map by orthology, which does not show that the pathway is active here.
Class: Metabolism > Carbohydrate metabolism

Glycolysis is the process of converting glucose into pyruvate and generating small amounts of ATP (energy) and NADH (reducing power). It is a central pathway that produces important precursor metabolites: six-carbon compounds of glucose-6P and fructose-6P and three-carbon compounds of glycerone-P, glyceraldehyde-3P, glycerate-3P, phosphoenolpyruvate, and pyruvate. Acetyl-CoA, another important precursor metabolite, is produced by oxidative decarboxylation of pyruvate. When the enzyme genes of this pathway are examined in completely sequenced genomes, the reaction steps of three-carbon compounds from glycerone-P to pyruvate form a conserved core module, which is found in almost all organisms and which sometimes contains operon structures in bacterial genomes. Gluconeogenesis is a synthesis pathway of glucose from noncarbohydrate precursors. It is essentially a reversal of glycolysis with minor variations of alternative paths.

Glycolysis (Embden-Meyerhof pathway), glucose => pyruvate (module M00001, complete in this genome)
1) alpha-D-Glucose => alpha-D-Glucose 6-phosphate. ATP + alpha-D-Glucose <=> ADP + alpha-D-Glucose 6-phosphate (R01786, EC 2.7.1.2). Catalysed by glucokinase: glk (FEZ18_01350).
2) alpha-D-Glucose 6-phosphate <=> D-Fructose 6-phosphate (R13199, EC 5.3.1.9). Catalysed by glucose-6-phosphate isomerase: FEZ18_07755.
3) D-Fructose 6-phosphate => D-Fructose 1,6-bisphosphate. ATP + D-Fructose 6-phosphate <=> ADP + D-Fructose 1,6-bisphosphate (R00756, EC 2.7.1.11). Catalysed by 6-phosphofructokinase 1: pfkA (FEZ18_11865), FEZ18_08540.
4) D-Fructose 1,6-bisphosphate <=> Glycerone phosphate + D-Glyceraldehyde 3-phosphate (R01068, EC 4.1.2.13). Catalysed by fructose-bisphosphate aldolase, class I: FEZ18_08555.
5) Glycerone phosphate <=> D-Glyceraldehyde 3-phosphate. D-Glyceraldehyde 3-phosphate <=> Glycerone phosphate (R01015, EC 5.3.1.1). Catalysed by triosephosphate isomerase (TIM): FEZ18_09020.
6) D-Glyceraldehyde 3-phosphate <=> 3-Phospho-D-glyceroyl phosphate. D-Glyceraldehyde 3-phosphate + Orthophosphate + NAD+ <=> 3-Phospho-D-glyceroyl phosphate + NADH + H+ (R01061, EC 1.2.1.12, 1.2.1.59). Catalysed by glyceraldehyde 3-phosphate dehydrogenase (phosphorylating): FEZ18_00045, gap (FEZ18_11870), gap (FEZ18_12395); glyceraldehyde-3-phosphate dehydrogenase (NAD(P)+) (phosphorylating): FEZ18_08560. Alternatively: D-Glyceraldehyde 3-phosphate + Orthophosphate + NADP+ <=> 3-Phospho-D-glyceroyl phosphate + NADPH + H+ (R01063, EC 1.2.1.59). Catalysed by glyceraldehyde-3-phosphate dehydrogenase (NAD(P)+) (phosphorylating): FEZ18_08560.
7) 3-Phospho-D-glyceroyl phosphate <=> 3-Phospho-D-glycerate. ATP + 3-Phospho-D-glycerate <=> ADP + 3-Phospho-D-glyceroyl phosphate (R01512, EC 2.7.2.3). Catalysed by phosphoglycerate kinase: FEZ18_06535.
8) 3-Phospho-D-glycerate <=> 2-Phospho-D-glycerate. 2-Phospho-D-glycerate <=> 3-Phospho-D-glycerate (R01518, EC 5.4.2.12). Catalysed by 2,3-bisphosphoglycerate-independent phosphoglycerate mutase: FEZ18_01155.
9) 2-Phospho-D-glycerate <=> Phosphoenolpyruvate. 2-Phospho-D-glycerate <=> Phosphoenolpyruvate + H2O (R00658, EC 4.2.1.11). Catalysed by enolase 1/2/3: FEZ18_02965.
10) Phosphoenolpyruvate => Pyruvate. ATP + Pyruvate <=> ADP + Phosphoenolpyruvate (R00200, EC 2.7.1.40). Catalysed by pyruvate kinase: pyk (FEZ18_05740).

Gluconeogenesis, oxaloacetate => fructose-6P (module M00003, complete in this genome)
1) Oxaloacetate => Phosphoenolpyruvate. ATP + Oxaloacetate <=> ADP + Phosphoenolpyruvate + CO2 (R00341, EC 4.1.1.49). Catalysed by phosphoenolpyruvate carboxykinase (ATP): pckA (FEZ18_03935).
2) Phosphoenolpyruvate <=> 2-Phospho-D-glycerate. Reaction R00658 (FEZ18_02965), as in step 9 of module M00001.
3) 2-Phospho-D-glycerate <=> 3-Phospho-D-glycerate. Reaction R01518 (FEZ18_01155), as in step 8 of module M00001.
4) 3-Phospho-D-glycerate <=> 3-Phospho-D-glyceroyl phosphate. Reaction R01512 (FEZ18_06535), as in step 7 of module M00001.
5) 3-Phospho-D-glyceroyl phosphate <=> D-Glyceraldehyde 3-phosphate. Reaction R01061 (FEZ18_00045, gap, FEZ18_08560), as in step 6 of module M00001. Alternatively: Reaction R01063 (FEZ18_08560), as in step 6 of module M00001.
6) D-Glyceraldehyde 3-phosphate <=> Glycerone phosphate. Reaction R01015 (FEZ18_09020), as in step 5 of module M00001.
7) Glycerone phosphate + D-Glyceraldehyde 3-phosphate <=> D-Fructose 1,6-bisphosphate. Reaction R01068 (FEZ18_08555), as in step 4 of module M00001.
8) D-Fructose 1,6-bisphosphate => D-Fructose 6-phosphate. D-Fructose 1,6-bisphosphate + H2O <=> D-Fructose 6-phosphate + Orthophosphate (R00762, EC 3.1.3.11). Catalysed by fructose-1,6-bisphosphatase I: FEZ18_05555.

Pyruvate oxidation, pyruvate => acetyl-CoA (module M00307, complete in this genome)
1) Pyruvate + Thiamin diphosphate => 2-(alpha-Hydroxyethyl)thiamine diphosphate. Pyruvate + Thiamin diphosphate <=> 2-(alpha-Hydroxyethyl)thiamine diphosphate + CO2 (R00014, EC 1.2.4.1). Catalysed by pyruvate dehydrogenase E1 component subunit alpha: pdhA (FEZ18_08850); pyruvate dehydrogenase E1 component subunit beta: FEZ18_09805.
2) 2-(alpha-Hydroxyethyl)thiamine diphosphate + Enzyme N6-(lipoyl)lysine <=> [Dihydrolipoyllysine-residue acetyltransferase] S-acetyldihydrolipoyllysine + Thiamin diphosphate (R03270, EC 1.2.4.1). Catalysed by pyruvate dehydrogenase E1 component subunit alpha: pdhA; pyruvate dehydrogenase E1 component subunit beta: FEZ18_09805.
3) [Dihydrolipoyllysine-residue acetyltransferase] S-acetyldihydrolipoyllysine <=> Acetyl-CoA + Enzyme N6-(dihydrolipoyl)lysine. Acetyl-CoA + Enzyme N6-(dihydrolipoyl)lysine <=> CoA + [Dihydrolipoyllysine-residue acetyltransferase] S-acetyldihydrolipoyllysine (R02569, EC 2.3.1.12). Catalysed by pyruvate dehydrogenase E2 component (dihydrolipoyllysine-residue acetyltransferase): FEZ18_08845.
  Alternative to steps 1-3: Pyruvate => Acetyl-CoA. Pyruvate + CoA + NAD+ <=> Acetyl-CoA + CO2 + NADH + H+ (R00209, EC 1.2.1.104). Catalysed by pyruvate dehydrogenase E1 component subunit alpha: pdhA; pyruvate dehydrogenase E1 component subunit beta: FEZ18_09805; dihydrolipoyl dehydrogenase: lpdA (FEZ18_11820), lpdA (FEZ18_12070); pyruvate dehydrogenase E2 component (dihydrolipoyllysine-residue acetyltransferase): FEZ18_08845.
4) Enzyme N6-(dihydrolipoyl)lysine <=> Enzyme N6-(lipoyl)lysine. Enzyme N6-(dihydrolipoyl)lysine + NAD+ <=> Enzyme N6-(lipoyl)lysine + NADH + H+ (R07618, EC 1.8.1.4). Catalysed by dihydrolipoyl dehydrogenase: lpdA.

Further reactions
  alpha-D-Glucose <=> beta-D-Glucose (R01602, EC 5.1.3.3). Catalysed by aldose 1-epimerase: FEZ18_03305.
  beta-D-Glucose => beta-D-Glucose 6-phosphate. ATP + beta-D-Glucose <=> ADP + beta-D-Glucose 6-phosphate (R01600, EC 2.7.1.2). Catalysed by glucokinase: glk.
  alpha-D-Glucose 6-phosphate <=> beta-D-Glucose 6-phosphate (R02739, EC 5.3.1.9). Catalysed by glucose-6-phosphate isomerase: FEZ18_07755.
  alpha-D-Glucose 6-phosphate <=> beta-D-Fructose 6-phosphate (R02740, EC 5.3.1.9). Catalysed by glucose-6-phosphate isomerase: FEZ18_07755.
  D-Glyceraldehyde 3-phosphate => 3-Phospho-D-glycerate. D-Glyceraldehyde 3-phosphate + NADP+ + H2O <=> 3-Phospho-D-glycerate + NADPH + H+ (R01058, EC 1.2.1.9). Catalysed by glyceraldehyde-3-phosphate dehydrogenase (NADP+): FEZ18_09880.
  Pyruvate <=> Phosphoenolpyruvate. ATP + Pyruvate + Orthophosphate <=> AMP + Phosphoenolpyruvate + Diphosphate (R00206, EC 2.7.9.1). Catalysed by pyruvate, orthophosphate dikinase: FEZ18_02845.
  Acetate => Acetyl-CoA. ATP + Acetate + CoA <=> AMP + Diphosphate + Acetyl-CoA (R00235, EC 6.2.1.1). Catalysed by acetyl-CoA synthetase: acs (FEZ18_02225).
  Acetaldehyde <=> Acetate. Acetaldehyde + NAD+ + H2O <=> Acetate + NADH + H+ (R00710, EC 1.2.1.3). Catalysed by aldehyde dehydrogenase (NAD+): FEZ18_07055.
  D-Glucose 1-phosphate => alpha-D-Glucose. D-Glucose 1-phosphate + H2O <=> alpha-D-Glucose + Orthophosphate (R00947, EC 3.1.3.10). Catalysed by glucose-1-phosphatase: FEZ18_14605.
  D-Glucose 1-phosphate <=> alpha-D-Glucose 6-phosphate (R00959, EC 5.4.2.2). Catalysed by phosphoglucomutase: FEZ18_02585.

Compounds on the reference map, across all species
Pyruvate; Acetyl-CoA; D-Glucose; Acetate; Oxaloacetate; Thiamin diphosphate; Phosphoenolpyruvate; Acetaldehyde; D-Fructose 6-phosphate; D-Glucose 1-phosphate; Glycerone phosphate; D-Glyceraldehyde 3-phosphate; (S)-Lactate; 3-Phospho-D-glycerate; beta-D-Glucose; 3-Phospho-D-glyceroyl phosphate; alpha-D-Glucose; D-Fructose 1,6-bisphosphate; Ethanol; 2-Phospho-D-glycerate; alpha-D-Glucose 6-phosphate; 2,3-Bisphospho-D-glycerate; beta-D-Glucose 6-phosphate; Salicin; 2-(alpha-Hydroxyethyl)thiamine diphosphate; Arbutin; Arbutin 6-phosphate; Salicin 6-phosphate; Enzyme N6-(lipoyl)lysine; Enzyme N6-(dihydrolipoyl)lysine; [Dihydrolipoyllysine-residue acetyltransferase] S-acetyldihydrolipoyllysine

Modules complete in this genome
  Glycolysis, core module involving three-carbon compounds (M00002)
  Gluconeogenesis, oxaloacetate => fructose-6P (M00003)
  Glycolysis (Embden-Meyerhof pathway), glucose => pyruvate (M00001)
  Pyruvate oxidation, pyruvate => acetyl-CoA (M00307)

Related pathways
  Citrate cycle (TCA cycle); Pentose phosphate pathway; Starch and sucrose metabolism; Pyruvate metabolism; Propanoate metabolism; Carbon fixation by Calvin cycle
